Organism: Allochromatium palmeri. Proteins placed by automatic annotation (unreviewed entries).

Other members. Genes: GJ668_05950 (A0A6N8ECM0)

Pathway: protein glycosylation (protein modification) in Allochromatium palmeri.
